Clusters of the STRING functional association network
Organism: Saccharopolyspora erythraea NRRL 2338

Mostly uncharacterized, incl. ABC-2 family transporter protein, and SpoU rRNA Methylase family: SACE_1970, SACE_1971, SACE_RS09665, SACE_RS20445, SACE_RS20450, SACE_RS33395, pdxR, SACE_RS34695, SACE_RS34700, SACE_RS34725, SACE_RS34730, ytrA, SACE_RS34740
Mixed, incl. 5-dehydro-4-deoxyglucarate dehydratase activity, and Methyltransferase domain: SACE_1970, SACE_1971, SACE_RS09665, SACE_RS20445, SACE_RS20450, SACE_RS33395, pdxR
Mixed, incl. ABC-2 family transporter protein, and SpoU rRNA Methylase family: SACE_RS34695, SACE_RS34700, SACE_RS34725, SACE_RS34730, ytrA, SACE_RS34740
Mixed, incl. Peptidase S33, and TauD/TfdA-like domain: SACE_RS13120, SACE_RS13125, SACE_RS13130, SACE_RS13140, SACE_RS13145, SACE_RS13150, pip
Mixed, incl. MacB, ATP-binding domain, and Domain of unknown function DUF418: trzA-1, SACE_7248, phnL, SACE_RS35010, SACE_RS35015, SACE_7254
Mixed, incl. Helix-turn-helix domain, and Motif C-terminal to PAS motifs (likely to contribute to PAS structural domain): SACE_RS09430, SACE_RS09435, SACE_RS09440, SACE_RS09445, SACE_RS37500
Mixed, incl. Periplasmic binding protein, and Iron ion transport: SACE_RS01390, SACE_RS01395, SACE_RS01535, fepD, fepG, fepC, SACE_RS03050, SACE_RS03055, fecC, SACE_RS04790, SACE_RS04795, SACE_RS04800, SACE_RS04805, SACE_RS06295, SACE_RS06385, SACE_RS36170, SACE_RS39675, SACE_RS06400, amo, SACE_RS06410, SACE_RS11770, efeU, SACE_RS11780, SACE_RS14165, SACE_RS14725, SACE_3570, SACE_3571, sidE, SACE_RS20030, SACE_RS20035, SACE_RS21205, SACE_RS21210, SACE_RS21215, SACE_RS22175, SACE_RS23070, SACE_RS24380, SACE_RS24385, afuB_2, SACE_RS24395, SACE_RS27165, SACE_RS27530, SACE_RS27535, SACE_RS27540, soxR, SACE_RS33895, tnp-10, SACE_RS35235, SACE_RS35240
Mixed, incl. Periplasmic binding protein, and FecCD transport family: SACE_RS01390, SACE_RS01395, fepD, fepG, fepC, SACE_RS03050, SACE_RS03055, fecC, SACE_RS04790, SACE_RS04795, SACE_RS04800, SACE_RS04805, SACE_RS06295, SACE_RS11770, efeU, SACE_RS11780, SACE_RS14165, SACE_RS14725, SACE_RS20030, SACE_RS20035, SACE_RS21205, SACE_RS21210, SACE_RS21215, SACE_RS22175, SACE_RS24380, SACE_RS24385, afuB_2, SACE_RS24395, SACE_RS27165, SACE_RS27530, SACE_RS27535, SACE_RS27540, SACE_RS33895, tnp-10, SACE_RS35235, SACE_RS35240
Mixed, incl. Periplasmic binding protein, and FecCD transport family: SACE_RS01390, SACE_RS01395, fepD, fepG, fepC, SACE_RS03050, SACE_RS03055, fecC, SACE_RS04790, SACE_RS04795, SACE_RS04800, SACE_RS04805, SACE_RS06295, SACE_RS11770, efeU, SACE_RS11780, SACE_RS14165, SACE_RS21205, SACE_RS21210, SACE_RS21215, SACE_RS24380, SACE_RS24385, afuB_2, SACE_RS24395, SACE_RS27165, SACE_RS27530, SACE_RS27535, SACE_RS27540
Mixed, incl. Periplasmic binding protein, and FecCD transport family: SACE_RS01390, SACE_RS01395, fepD, fepG, fepC, SACE_RS03050, SACE_RS03055, fecC, SACE_RS06295, SACE_RS11770, efeU, SACE_RS11780, SACE_RS14165, SACE_RS21205, SACE_RS21210, SACE_RS21215, SACE_RS27165, SACE_RS27530, SACE_RS27535, SACE_RS27540
FecCD transport family, and Periplasmic binding protein: fepD, fepG, fepC, SACE_RS03050, SACE_RS03055, fecC, SACE_RS06295, SACE_RS21205, SACE_RS21210, SACE_RS21215, SACE_RS27165, SACE_RS27530, SACE_RS27535, SACE_RS27540
FecCD transport family, and Periplasmic binding protein: SACE_RS03050, SACE_RS03055, fecC, SACE_RS27530, SACE_RS27535, SACE_RS27540
FecCD transport family, and Periplasmic binding protein: fepD, fepG, fepC, SACE_RS06295, SACE_RS27165
Mixed, incl. Polyamine transport, and Bacterial extracellular solute-binding protein: SACE_RS04790, SACE_RS04795, SACE_RS04800, SACE_RS04805, SACE_RS24380, SACE_RS24385, afuB_2, SACE_RS24395
Mixed, incl. C-5 methylation of cytosine, and Periplasmic binding protein: SACE_RS14725, SACE_RS20030, SACE_RS20035, SACE_RS22175, SACE_RS33895
Mixed, incl. Siderophore transport, and FAD-NAD(P)-binding: SACE_RS01535, SACE_RS06385, SACE_RS36170, SACE_RS39675, SACE_RS06400, amo, SACE_RS06410, SACE_3570, SACE_3571, sidE, SACE_RS23070, soxR
Mixed, incl. Siderophore transport, and FAD-NAD(P)-binding: SACE_RS06385, SACE_RS36170, SACE_RS39675, SACE_RS06400, amo, SACE_RS06410, SACE_RS23070
Siderophore-interacting protein, and MerR transcriptional regulator: SACE_RS01535, SACE_3570, SACE_3571, sidE, soxR
Luciferase-like domain, and FMN-binding split barrel: SACE_RS00290, SACE_RS00530, SACE_RS00775, SACE_RS01760, SACE_RS06085, SACE_RS08035, SACE_RS08055, SACE_RS09530, SACE_RS12540, SACE_RS13180, SACE_2711, npdG, SACE_RS13880, SACE_RS13885, SACE_RS13890, SACE_RS13985, SACE_RS14150, SACE_RS14570, SACE_RS14575, SACE_RS40345, SACE_RS14585, SACE_RS15830, SACE_RS15985, SACE_RS16570, pydB, SACE_RS16585, SACE_RS17965, SACE_RS17970, SACE_RS18525, SACE_RS39325, SACE_RS39330, SACE_RS19725, SACE_RS21410, SACE_RS21415, SACE_RS21420, SACE_RS23680, SACE_RS25920, SACE_RS25965, SACE_RS26620, SACE_RS27595, SACE_RS28500, cofC, cofD, SACE_RS31100, SACE_RS31720
Luciferase-like domain, and FMN-binding split barrel: SACE_RS00530, SACE_RS00775, SACE_RS01760, SACE_RS06085, SACE_RS08035, SACE_RS09530, SACE_RS12540, SACE_RS13180, SACE_2711, npdG, SACE_RS13880, SACE_RS13885, SACE_RS13890, SACE_RS13985, SACE_RS14150, SACE_RS15830, SACE_RS15985, SACE_RS16570, pydB, SACE_RS16585, SACE_RS18525, SACE_RS39325, SACE_RS39330, SACE_RS21410, SACE_RS21415, SACE_RS21420, SACE_RS23680, SACE_RS25965, SACE_RS27595, cofC, cofD, SACE_RS31100, SACE_RS31720
Mixed, incl. Luciferase-like domain, and F420-0 metabolic process: SACE_RS00530, SACE_RS00775, SACE_RS01760, SACE_RS06085, SACE_RS08035, SACE_RS09530, SACE_RS12540, npdG, SACE_RS13880, SACE_RS13885, SACE_RS13890, SACE_RS13985, SACE_RS14150, SACE_RS15830, SACE_RS16570, pydB, SACE_RS16585, SACE_RS18525, SACE_RS23680, SACE_RS25965, SACE_RS27595, cofC, cofD, SACE_RS31100, SACE_RS31720
Luciferase-like domain, and F420-0 metabolic process: SACE_RS00530, SACE_RS00775, SACE_RS01760, SACE_RS06085, SACE_RS08035, SACE_RS09530, SACE_RS12540, SACE_RS13985, SACE_RS14150, SACE_RS15830, SACE_RS16570, pydB, SACE_RS16585, SACE_RS18525, SACE_RS23680, SACE_RS25965, cofC, cofD, SACE_RS31100, SACE_RS31720
Mixed, incl. F420-0 metabolic process, and F420H(2)-dependent quinone reductase: SACE_RS00530, SACE_RS00775, SACE_RS06085, SACE_RS08035, SACE_RS09530, SACE_RS13985, SACE_RS14150, SACE_RS15830, SACE_RS18525, SACE_RS23680, cofC, cofD, SACE_RS31100, SACE_RS31720
F420-0 metabolic process, and F420H(2)-dependent quinone reductase: SACE_RS06085, SACE_RS09530, cofC, cofD, SACE_RS31100, SACE_RS31720
Mixed, incl. Flavin reductase like domain, and Pyridoxamine 5-phosphate oxidase: SACE_RS15985, SACE_RS39325, SACE_RS39330, SACE_RS21410, SACE_RS21415, SACE_RS21420
Mixed, incl. F420-binding domain, putative, and Periplasmic binding protein: SACE_RS00290, SACE_RS08055, SACE_RS14570, SACE_RS14575, SACE_RS40345, SACE_RS14585, SACE_RS17965, SACE_RS17970, SACE_RS19725, SACE_RS25920, SACE_RS26620, SACE_RS28500
F420-binding domain, putative, and Epimerase family protein SDR39U1: SACE_RS08055, SACE_RS19725, SACE_RS25920, SACE_RS26620, SACE_RS28500
Mixed, incl. Sulfur metabolism, and SsuA/THI5-like: SACE_RS01410, SACE_RS02720, SACE_RS02725, SACE_RS02730, SACE_RS02735, SACE_RS08225, SACE_RS08230, SACE_RS08235, SACE_RS08240, SACE_RS08245, SACE_RS08250, SACE_RS13540, SACE_RS15885, SACE_RS15890, SACE_RS15945, SACE_RS19225, ssuE, SACE_RS19700, SACE_RS19705, msuD, SACE_RS21395, SACE_RS21400, SACE_RS21405, SACE_RS21475, SACE_RS21485, SACE_RS21490, SACE_RS21495, SACE_RS21500, SACE_RS36690, tauD, ssuD1, ribF
Mixed, incl. SsuA/THI5-like, and Anion transmembrane transport: SACE_RS02720, SACE_RS02725, SACE_RS02730, SACE_RS02735, SACE_RS08225, SACE_RS08230, SACE_RS08235, SACE_RS08240, SACE_RS08245, SACE_RS08250, SACE_RS15945, SACE_RS21395, SACE_RS21400, SACE_RS21405, SACE_RS21475, SACE_RS21485, SACE_RS21490, SACE_RS21495, SACE_RS21500, SACE_RS36690
Mixed, incl. SsuA/THI5-like, and Glycosyl hydrolases family 43: SACE_RS02720, SACE_RS02725, SACE_RS02730, SACE_RS02735, SACE_RS15945, SACE_RS21395, SACE_RS21400, SACE_RS21405, SACE_RS21475, SACE_RS21485, SACE_RS21490, SACE_RS21495, SACE_RS21500, SACE_RS36690
Mixed, incl. SsuA/THI5-like, and TauD/TfdA-like domain: SACE_RS02720, SACE_RS02725, SACE_RS02730, SACE_RS02735, SACE_RS15945, SACE_RS21395, SACE_RS21400, SACE_RS21405
Mixed, incl. Glycosyl hydrolases family 43, and NMT1/THI5 like: SACE_RS21475, SACE_RS21485, SACE_RS21490, SACE_RS21495, SACE_RS21500
Mixed, incl. Menaquinone biosynthesis, and Thiopurine S-methyltransferase (TPMT): SACE_RS08225, SACE_RS08230, SACE_RS08235, SACE_RS08240, SACE_RS08245, SACE_RS08250
Nitrilotriacetate monooxygenase component A/pristinamycin IIA synthase subunit A, and Sulfur metabolism: SACE_RS01410, SACE_RS13540, SACE_RS15885, SACE_RS15890, SACE_RS19225, ssuE, SACE_RS19700, SACE_RS19705, msuD, tauD, ssuD1, ribF
Sulfur metabolism: SACE_RS19225, ssuE, msuD, tauD, ssuD1
Nitrilotriacetate monooxygenase component A/pristinamycin IIA synthase subunit A, and Acyl-CoA dehydrogenase, C-terminal domain: SACE_RS13540, SACE_RS15885, SACE_RS15890, SACE_RS19700, SACE_RS19705
Mostly uncharacterized, incl. Luciferase family oxidoreductase, group 1, and Lipopolysaccharide assembly protein A domain: SACE_RS10915, SACE_RS10920, SACE_RS10925, SACE_RS10945, SACE_RS10950, SACE_RS12185, SACE_RS12190, nysRI, SACE_RS17995, SACE_RS18000, marR, marR-2, SACE_RS21430, SACE_RS21435, SACE_RS26845, SACE_RS26850
Transcription regulators MarR/SlyA-like, and Glyoxalase/fosfomycin resistance/dioxygenase domain: nysRI, SACE_RS17995, SACE_RS18000, marR, marR-2
Mixed, incl. Heme catabolic process, and Proteasome: SACE_RS10915, SACE_RS10920, SACE_RS10925, SACE_RS10945, SACE_RS10950
Mixed, incl. AAA domain, and Vitamin B6 metabolic process: SACE_RS23430, SACE_RS23435, SACE_RS24180, SACE_RS24185, SACE_RS24190, SACE_RS24200
